EMBL GEMs Pseudooceanicola flagellatus CGMCC 1 12644: Glycine, serine, alanine, and threonine metabolism
Organism: Pseudooceanicola flagellatus CGMCC 1 12644
4 reactions and 4 genes.
The model file names no subsystems; reactions are grouped by the subsystem or pathway that their identifiers have in BiGG, VMH, KEGG or MetaCyc, so a group may be only a fragment of its pathway.

- L-2-Amino-3-oxobutanoate + CoA -> Acetyl-CoA + Glycine in the cytosol. Glycine C acetyltransferase  irreversible (EC 2.3.1.37), encoded by WP_084350728.1.
- L-Homoserine + NAD+ <-> L-Aspartate 4-semialdehyde + H+ + NADH in the cytosol. HSDx (EC 1.1.1.3), encoded by WP_084352097.1.
- L-Allo-threonine -> Acetaldehyde + Glycine in the cytosol. L-allo-Threonine Aldolase (EC 4.1.2.5), encoded by WP_084351384.1 or WP_084353723.1.
- L-Threonine -> Acetaldehyde + Glycine in the cytosol. Threonine aldolase (EC 4.1.2.5), encoded by WP_084351384.1 or WP_084353723.1.

Genes: WP_084350728.1, WP_084352097.1, WP_084351384.1, WP_084353723.1